Organism: Mus musculus (translated from human by orthology)

Regulation collected from pathway and interaction resources:
Chuk acts on [this gene product] [HPRD, InnateDB, NetPath, PhosphoPoint, SPIKE, Wang; PMID 9751059, 10094049, 10747026, 16713569]
Ikbkb acts on [this gene product] [HPRD, InnateDB, PhosphoPoint, SPIKE; PMID 9751059, 16713569]
Map3k7 (Mitogen-activated protein kinase kinase kinase 7) acts on [this gene product] [HPRD, InnateDB, NetPath, PhosphoPoint, SPIKE, Wang; PMID 10094049, 17145710]
Mapk8 acts on [this gene product] [HPRD, InnateDB, PhosphoPoint, SPIKE; PMID 12058026, 16713569]
Map3k14 (Mitogen-activated protein kinase kinase kinase 14) acts on [this gene product] [HPRD, InnateDB, PhosphoPoint; PMID 9751059]
Mtor (Serine/threonine-protein kinase mTOR) activates [this gene product] [PhosphoSite, SIGNOR; PMID 29925953]
Plk2 (Serine/threonine-protein kinase PLK2) acts on [this gene product] [PhosphoPoint, SPIKE; PMID 17145710]
Hif1a (Hypoxia-inducible factor 1-alpha) regulates transcription of [this gene product] [HTRIdb; PMID 19828020]
Phosphorylation at Ser1175 by Mtor [PhosphoSite, SIGNOR; PMID 29925953]; Eef1a1 [SIGNOR; PMID 29925953]; Deptor [SIGNOR; PMID 29925953]; Rictor [SIGNOR; PMID 29925953]; Prr5 [SIGNOR; PMID 29925953]; Mlst8 [SIGNOR; PMID 29925953]
Binding partners, no direction known: Bard1 [HPRD, InnateDB, SPIKE; PMID 15383276, 16713569]; Cct5 [HPRD, InnateDB, SPIKE; PMID 16169070]; Cdkn2b [HPRD, InnateDB, SPIKE; PMID 16169070]; Cstf2 [HPRD, InnateDB, SPIKE; PMID 16169070, 16713569]; [this gene product] [HINT, HPRD, InnateDB, Lit-BM-17, NetPath; PMID 18303054, 26261306, 38750017, 15383276, 14743216]; Elp2 [HINT, InnateDB; PMID 11714725, 11818576, 18303054, 25960406, 36617428, 38750017]; Elp3 [HINT, InnateDB, IntAct; PMID 11714725, 11818576, 18303054, 19185337, 22854966, 33961781, 36617428, 38750017]; Htt [HPRD, InnateDB, Lit-BM-17, SPIKE; PMID 15383276, 16713569]; Man2a2 [HPRD, InnateDB, SPIKE; PMID 16169070]; Mrpl42 [HPRD, SPIKE; PMID 16169070]; Ndufb9 [HPRD, InnateDB, SPIKE; PMID 16169070]; Nfkbia [CancerCellMap, HINT, HPRD, InnateDB, NetPath, SPIKE, Wang; PMID 14743216, 9751059, 17145710]; Nipsnap3b [HPRD, InnateDB, SPIKE; PMID 16169070]; Pbx2 [HPRD, InnateDB, SPIKE; PMID 14667819, 17145710]; Plp2 [HPRD, InnateDB, SPIKE; PMID 16169070]; Sdhaf2 [HPRD, InnateDB, SPIKE; PMID 16169070]; Snapin [HPRD, InnateDB, Lit-BM-17, SPIKE; PMID 16169070, 23414517]; Tac3 [HPRD, InnateDB, SPIKE; PMID 16169070]; Ttr [HPRD, InnateDB, Lit-BM-17, SPIKE; PMID 16169070, 21900206]; Txndc9 [HPRD, InnateDB, SPIKE; PMID 16169070]

Target: Elp1
Identifier: Q7TT37
Protein name: Elongator complex protein 1